L-methionine biosynthesis via de novo pathway in Hwanghaeella grinnelliae

Class: Amino-acid biosynthesis. Proteins placed by automatic annotation (unreviewed entries).

Sub-pathway: L-homocysteine from O-succinyl-L-homoserine
Step 1 of 1. Genes: metZ (EOI86_04695, A0A437QZ12)
  O-succinyl-L-homoserine + hydrogen sulfide = L-homocysteine + succinate [RHEA:27826]

Sub-pathway: L-homoserine from L-aspartate
Step 1 of 3: aspartate kinase (EC 2.7.2.4). Genes: EOI86_11390 (A0A437QMU6)
  L-aspartate + ATP = 4-phospho-L-aspartate + ADP [RHEA:23776]
Step 2 of 3: aspartate-semialdehyde dehydrogenase (EC 1.2.1.11). Genes: asd (EOI86_01255, A0A3S2VQK3)
  L-aspartate 4-semialdehyde + phosphate + NADP(+) = 4-phospho-L-aspartate + NADPH + H(+) [RHEA:24284]

Sub-pathway: O-acetyl-L-homoserine from L-homoserine
Step 1 of 1: homoserine O-acetyltransferase (EC 2.3.1.31). Genes: metAA (EOI86_15600, A0A437QQ03)
  L-homoserine + acetyl-CoA = O-acetyl-L-homoserine + CoA [RHEA:13701]

Not placed at a step:
Other members. Genes: EOI86_09700 (A0A3S2VQW3)
